L-methionine biosynthesis via de novo pathway in Lacibacter sediminis

Class: Amino-acid biosynthesis. Proteins placed by automatic annotation (unreviewed entries).

Sub-pathway: L-homocysteine from O-succinyl-L-homoserine
Step 1 of 1. Genes: metZ (H4075_06080, A0A7G5XJV9)
  O-succinyl-L-homoserine + hydrogen sulfide = L-homocysteine + succinate [RHEA:27826]

Sub-pathway: L-homoserine from L-aspartate
Step 1 of 3: aspartate kinase (EC 2.7.2.4). Genes: H4075_16490 (A0A7G5XDW1), H4075_07425 (A0A7G5XKK3)
  L-aspartate + ATP = 4-phospho-L-aspartate + ADP [RHEA:23776]
Step 1 of 3: aspartate kinase (EC 2.7.2.4); homoserine dehydrogenase (EC 1.1.1.3). Genes: thrA (H4075_11915, A0A7G5XBF0)
  L-aspartate + ATP = 4-phospho-L-aspartate + ADP [RHEA:23776]
  L-homoserine + NAD(+) = L-aspartate 4-semialdehyde + NADH + H(+) [RHEA:15757]
  L-homoserine + NADP(+) = L-aspartate 4-semialdehyde + NADPH + H(+) [RHEA:15761]
Step 2 of 3: aspartate-semialdehyde dehydrogenase (EC 1.2.1.11). Genes: asd (H4075_01385, A0A7G5XHC8)
  L-aspartate 4-semialdehyde + phosphate + NADP(+) = 4-phospho-L-aspartate + NADPH + H(+) [RHEA:24284]
Step 3 of 3: homoserine dehydrogenase (EC 1.1.1.3). Genes: H4075_06025 (A0A7G5XJU9)
  L-homoserine + NADP(+) = L-aspartate 4-semialdehyde + NADPH + H(+) [RHEA:15761]

Sub-pathway: L-methionine from L-homocysteine (MetH route)
Step 1 of 1: methionine synthase (EC 2.1.1.13). Genes: metH (H4075_02325, A0A7G5XHV1)
  (6S)-5-methyl-5,6,7,8-tetrahydrofolate + L-homocysteine = (6S)-5,6,7,8-tetrahydrofolate + L-methionine [RHEA:11172]

Sub-pathway: O-acetyl-L-homoserine from L-homoserine
Step 1 of 1: homoserine O-acetyltransferase (EC 2.3.1.31). Genes: metX (H4075_06020, A0A7G5XJU8)
  L-homoserine + acetyl-CoA = O-acetyl-L-homoserine + CoA [RHEA:13701]
